EMBL GEMs Bergeyella zoohelcum ATCC 43767: Glycerophospholipid metabolism
Organism: Bergeyella zoohelcum ATCC 43767
75 reactions and 7 genes.
The model file names no subsystems; reactions are grouped by the subsystem or pathway that their identifiers have in BiGG, VMH, KEGG or MetaCyc, so a group may be only a fragment of its pathway.

- 2-Acyl-sn-glycero-3-phosphoglycerol (n-C14:0) + ATP + Tetradecanoate (n-C14:0) => AMP + Phosphatidylglycerol (ditetradecanoyl, n-C14:0) + Diphosphate in the cytosol. 2-acyl-glycerophospho-glycerol acyltransferase (n-C14:0), no gene assigned.
- 2-Acyl-sn-glycero-3-phosphoglycerol (n-C16:0) + ATP + Hexadecanoate (n-C16:0) => AMP + Phosphatidylglycerol (dihexadecanoyl, n-C16:0) + Diphosphate in the cytosol. 2-acyl-glycerophospho-glycerol acyltransferase (n-C16:0), no gene assigned.
- 2-Acyl-sn-glycero-3-phosphoglycerol (n-C18:0) + ATP + Octadecanoate (n-C18:0) => AMP + Phosphatidylglycerol (dioctadecanoyl, n-C18:0) + Diphosphate in the cytosol. 2-acyl-glycerophospho-glycerol acyltransferase (n-C18:0), no gene assigned.
- 1,2-Diacyl-sn-glycerol (didodecanoyl, n-C12:0) + ATP => ADP + H+ + 1,2-didodecanoyl-sn-glycerol 3-phosphate in the cytosol. Diacylglycerol kinase (n-C12:0), encoded by WP_002662556.1.
- CTP + H+ + 1,2-didodecanoyl-sn-glycerol 3-phosphate => CDP-1,2-didodecanoylglycerol + Diphosphate in the cytosol. CDP-diacylglycerol synthetase (n-C12:0) (EC 2.7.7.41), encoded by WP_002661582.1 or WP_002662347.1.
- CDP-1,2-didodecanoylglycerol + L-Serine => CMP + H+ + Phosphatidylserine (didodecanoyl, n-C12:0) in the cytosol. Phosphatidylserine syntase (n-C12:0) (EC 2.7.8.8), encoded by WP_002662716.1.
- H+ + Phosphatidylserine (didodecanoyl, n-C12:0) => CO2 + Phosphatidylethanolamine (didodecanoyl, n-C12:0) in the cytosol. Phosphatidylserine decarboxylase (n-C12:0) (EC 4.1.1.65), encoded by WP_002662346.1.
- 1,2-Diacyl-sn-glycerol (ditetradecanoyl, n-C14:0) + ATP => ADP + H+ + 1,2-ditetradecanoyl-sn-glycerol 3-phosphate in the cytosol. Diacylglycerol kinase (n-C14:0), encoded by WP_002662556.1.
- CTP + H+ + 1,2-ditetradecanoyl-sn-glycerol 3-phosphate => CDP-1,2-ditetradecanoylglycerol + Diphosphate in the cytosol. CDP-diacylglycerol synthetase (n-C14:0) (EC 2.7.7.41), encoded by WP_002661582.1 or WP_002662347.1.
- CDP-1,2-ditetradecanoylglycerol + L-Serine => CMP + H+ + Phosphatidylserine (ditetradecanoyl, n-C14:0) in the cytosol. Phosphatidylserine syntase (n-C14:0), encoded by WP_002662716.1.
- H+ + Phosphatidylserine (ditetradecanoyl, n-C14:0) => CO2 + Phosphatidylethanolamine (ditetradecanoyl, n-C14:0) in the cytosol. Phosphatidylserine decarboxylase (n-C14:0), encoded by WP_002662346.1.
- 1,2-Diacyl-sn-glycerol (dihexadecanoyl, n-C16:0) + ATP => ADP + H+ + 1,2-dihexadecanoyl-sn-glycerol 3-phosphate in the cytosol. Diacylglycerol kinase (n-C16:0) (EC 2.7.1.107), encoded by WP_002662556.1.
- CTP + H+ + 1,2-dihexadecanoyl-sn-glycerol 3-phosphate => CDP-1,2-dihexadecanoylglycerol + Diphosphate in the cytosol. CDP-diacylglycerol synthetase (n-C16:0) (EC 2.7.7.41), encoded by WP_002661582.1 or WP_002662347.1.
- CDP-1,2-dihexadecanoylglycerol + L-Serine => CMP + H+ + Phosphatidylserine (dihexadecanoyl, n-C16:0) in the cytosol. Phosphatidylserine syntase (n-C16:0) (EC 2.7.8.8), encoded by WP_002662716.1.
- H+ + Phosphatidylserine (dihexadecanoyl, n-C16:0) => CO2 + Phosphatidylethanolamine (dihexadecanoyl, n-C16:0) in the cytosol. Phosphatidylserine decarboxylase (n-C16:0) (EC 4.1.1.65), encoded by WP_002662346.1.
- 1,2-Diacyl-sn-glycerol (dihexadec-9-enoyl, n-C16:1) + ATP => ADP + H+ + 1,2-dihexadec-9-enoyl-sn-glycerol 3-phosphate in the cytosol. Diacylglycerol kinase (n-C16:1), encoded by WP_002662556.1.
- CTP + H+ + 1,2-dihexadec-9-enoyl-sn-glycerol 3-phosphate => CDP-1,2-dihexadec-9-enoylglycerol + Diphosphate in the cytosol. CDP-diacylglycerol synthetase (n-C16:1) (EC 2.7.7.41), encoded by WP_002661582.1 or WP_002662347.1.
- CDP-1,2-dihexadec-9-enoylglycerol + Glycerol 3-phosphate => CMP + H+ + Phosphatidylglycerophosphate (dihexadec-9-enoyl, n-C16:1) in the cytosol. Phosphatidylglycerol synthase (n-C16:1) (EC 2.7.8.5), no gene assigned.
- CDP-1,2-dihexadec-9-enoylglycerol + L-Serine => CMP + H+ + Phosphatidylserine (dihexadec-9-enoyl, n-C16:1) in the cytosol. Phosphatidylserine syntase (n-C16:1) (EC 2.7.8.8), encoded by WP_002662716.1.
- H+ + Phosphatidylserine (dihexadec-9-enoyl, n-C16:1) => CO2 + Phosphatidylethanolamine (dihexadec-9enoyl, n-C16:1) in the cytosol. Phosphatidylserine decarboxylase (n-C16:1) (EC 4.1.1.65), encoded by WP_002662346.1.
- 1,2-Diacyl-sn-glycerol (dioctadecanoyl, n-C18:0) + ATP => ADP + H+ + 1,2-dioctadecanoyl-sn-glycerol 3-phosphate in the cytosol. Diacylglycerol kinase (n-C18:0), encoded by WP_002662556.1.
- CTP + H+ + 1,2-dioctadecanoyl-sn-glycerol 3-phosphate => CDP-1,2-dioctadecanoylglycerol + Diphosphate in the cytosol. CDP-diacylglycerol synthetase (n-C18:0) (EC 2.7.7.41), encoded by WP_002661582.1 or WP_002662347.1.
- CDP-1,2-dioctadecanoylglycerol + L-Serine => CMP + H+ + Phosphatidylserine (dioctadecanoyl, n-C18:0) in the cytosol. Phosphatidylserine syntase (n-C18:0) (EC 2.7.8.8), encoded by WP_002662716.1.
- H+ + Phosphatidylserine (dioctadecanoyl, n-C18:0) => CO2 + Phosphatidylethanolamine (dioctadecanoyl, n-C18:0) in the cytosol. Phosphatidylserine decarboxylase (n-C18:0) (EC 4.1.1.65), encoded by WP_002662346.1.
- 1,2-Diacyl-sn-glycerol (dioctadec-11-enoyl, n-C18:1) + ATP => ADP + H+ + 1,2-dioctadec-11-enoyl-sn-glycerol 3-phosphate in the cytosol. Diacylglycerol kinase (n-C18:1), encoded by WP_002662556.1.
- CTP + H+ + 1,2-dioctadec-11-enoyl-sn-glycerol 3-phosphate => CDP-1,2-dioctadec-11-enoylglycerol + Diphosphate in the cytosol. CDP-diacylglycerol synthetase (n-C18:1) (EC 2.7.7.41), encoded by WP_002661582.1 or WP_002662347.1.
- CDP-1,2-dioctadec-11-enoylglycerol + Glycerol 3-phosphate => CMP + H+ + Phosphatidylglycerophosphate (dioctadec-11-enoyl, n-C18:1) in the cytosol. Phosphatidylglycerol synthase (n-C18:1) (EC 2.7.8.5), no gene assigned.
- H2O + Phosphatidylglycerophosphate (dioctadec-11-enoyl, n-C18:1) => Phosphatidylglycerol (dioctadec-11-enoyl, n-C18:1) + Phosphate in the cytosol. Phosphatidylglycerol phosphate phosphatase (n-C18:1) (EC 3.1.3.27), no gene assigned.
- CDP-1,2-dioctadec-11-enoylglycerol + L-Serine => CMP + H+ + Phosphatidylserine (dioctadec-11-enoyl, n-C18:1) in the cytosol. Phosphatidylserine syntase (n-C18:1) (EC 2.7.8.8), encoded by WP_002662716.1.
- H+ + Phosphatidylserine (dioctadec-11-enoyl, n-C18:1) => CO2 + Phosphatidylethanolamine (dioctadec-11-enoyl, n-C18:1) in the cytosol. Phosphatidylserine decarboxylase (n-C18:1) (EC 4.1.1.65), encoded by WP_002662346.1.
- 2-Acyl-sn-glycero-3-phosphoethanolamine (n-C14:1) + H2O => Sn-Glycero-3-phosphoethanolamine + H+ + Tetradecenoate (n-C14:1) in the cytosol. Lysophospholipase L2 (2-acylglycerophosphoethanolamine, n-C14:1), no gene assigned.
- Sn-Glycero-3-phosphoethanolamine + H2O => Ethanolamine + Glycerol 3-phosphate + H+ in the cytosol. Glycerophosphodiester phosphodiesterase (Glycerophosphoethanolamine) (EC 3.1.4.46), no gene assigned.
- Dodecanoyl-ACP (n-C12:0ACP) + Glycerol 3-phosphate => 1-dodecanoyl-sn-glycerol 3-phosphate + Acyl carrier protein in the cytosol. Glycerol-3-phosphate acyltransferase (C12:0) (EC 2.3.1.15), no gene assigned.
- 1-dodecanoyl-sn-glycerol 3-phosphate + Dodecanoyl-ACP (n-C12:0ACP) => Acyl carrier protein + 1,2-didodecanoyl-sn-glycerol 3-phosphate in the cytosol. 1-tetradecanoyl-sn-glycerol 3-phosphate O-acyltransferase (n-C12:0) (EC 2.3.1.51), encoded by WP_002662563.1.
- Glycerol 3-phosphate + Myristoyl-ACP (n-C14:0ACP) => 1-tetradecanoyl-sn-glycerol 3-phosphate + Acyl carrier protein in the cytosol. Glycerol-3-phosphate acyltransferase (C14:0) (EC 2.3.1.15), no gene assigned.
- 1-tetradecanoyl-sn-glycerol 3-phosphate + Myristoyl-ACP (n-C14:0ACP) => Acyl carrier protein + 1,2-ditetradecanoyl-sn-glycerol 3-phosphate in the cytosol. 1-tetradecanoyl-sn-glycerol 3-phosphate O-acyltransferase (n-C14:0) (EC 2.3.1.51), encoded by WP_002662563.1.
- Glycerol 3-phosphate + Cis-tetradec-7-enoyl-[acyl-carrier protein] (n-C14:1) => 1-tetradec-7-enoyl-sn-glycerol 3-phosphate + Acyl carrier protein in the cytosol. Glycerol-3-phosphate acyltransferase (C14:1) (EC 2.3.1.15), no gene assigned.
- 1-tetradec-7-enoyl-sn-glycerol 3-phosphate + Cis-tetradec-7-enoyl-[acyl-carrier protein] (n-C14:1) => Acyl carrier protein + 1,2-ditetradec-7-enoyl-sn-glycerol 3-phosphate in the cytosol. 1-tetradec-7-enoyl-sn-glycerol 3-phosphate O-acyltransferase (n-C14:1) (EC 2.3.1.51), encoded by WP_002662563.1.
- CTP + H+ + 1,2-ditetradec-7-enoyl-sn-glycerol 3-phosphate => CDP-1,2-ditetradec-7-enoylglycerol + Diphosphate in the cytosol. CDP-diacylglycerol synthetase (n-C14:1) (EC 2.7.7.41), encoded by WP_002662347.1.
- CDP-1,2-ditetradec-7-enoylglycerol + L-Serine => CMP + H+ + Phosphatidylserine (ditetradec-7-enoyl, n-C14:1) in the cytosol. Phosphatidylserine syntase (n-C14:1), encoded by WP_002662716.1.
- H+ + Phosphatidylserine (ditetradec-7-enoyl, n-C14:1) => CO2 + Phosphatidylethanolamine (ditetradec-7-enoyl, n-C14:1) in the cytosol. Phosphatidylserine decarboxylase (n-C14:1), encoded by WP_002662346.1.
- Glycerol 3-phosphate + Palmitoyl-ACP (n-C16:0ACP) => 1-hexadecanoyl-sn-glycerol 3-phosphate + Acyl carrier protein in the cytosol. Glycerol-3-phosphate acyltransferase (C16:0) (EC 2.3.1.15), no gene assigned.
- 1-hexadecanoyl-sn-glycerol 3-phosphate + Palmitoyl-ACP (n-C16:0ACP) => Acyl carrier protein + 1,2-dihexadecanoyl-sn-glycerol 3-phosphate in the cytosol. 1-hexadecanoyl-sn-glycerol 3-phosphate O-acyltransferase (n-C16:0) (EC 2.3.1.51), encoded by WP_002662563.1.
- Glycerol 3-phosphate + Cis-hexadec-9-enoyl-[acyl-carrier protein] (n-C16:1) => 1-hexadec-9-enoyl-sn-glycerol 3-phosphate + Acyl carrier protein in the cytosol. Glycerol-3-phosphate acyltransferase (C16:1) (EC 2.3.1.15), no gene assigned.
- 1-hexadec-9-enoyl-sn-glycerol 3-phosphate + Cis-hexadec-9-enoyl-[acyl-carrier protein] (n-C16:1) => Acyl carrier protein + 1,2-dihexadec-9-enoyl-sn-glycerol 3-phosphate in the cytosol. 1-hexadec-7-enoyl-sn-glycerol 3-phosphate O-acyltransferase (n-C16:1) (EC 2.3.1.51), encoded by WP_002662563.1.
- Glycerol 3-phosphate + Octadecanoyl-ACP (n-C18:0ACP) => 1-octadecanoyl-sn-glycerol 3-phosphate + Acyl carrier protein in the cytosol. Glycerol-3-phosphate acyltransferase (C18:0) (EC 2.3.1.15), no gene assigned.
- 1-octadecanoyl-sn-glycerol 3-phosphate + Octadecanoyl-ACP (n-C18:0ACP) => Acyl carrier protein + 1,2-dioctadecanoyl-sn-glycerol 3-phosphate in the cytosol. 1-octadecanoyl-sn-glycerol 3-phosphate O-acyltransferase (n-C18:0) (EC 2.3.1.51), encoded by WP_002662563.1.
- Glycerol 3-phosphate + Cis-octadec-11-enoyl-[acyl-carrier protein] (n-C18:1) => 1-octadec-11-enoyl-sn-glycerol 3-phosphate + Acyl carrier protein in the cytosol. Glycerol-3-phosphate acyltransferase (C18:1) (EC 2.3.1.15), no gene assigned.
- 1-octadec-11-enoyl-sn-glycerol 3-phosphate + Cis-octadec-11-enoyl-[acyl-carrier protein] (n-C18:1) => Acyl carrier protein + 1,2-dioctadec-11-enoyl-sn-glycerol 3-phosphate in the cytosol. 1-octadec-7-enoyl-sn-glycerol 3-phosphate O-acyltransferase (n-C18:1) (EC 2.3.1.51), encoded by WP_002662563.1.
- Glycerol 3-phosphate + NAD+ <=> Dihydroxyacetone phosphate + H+ + NADH in the cytosol. Glycerol-3-phosphate dehydrogenase (NAD) (EC 1.1.1.94), encoded by WP_002661446.1.
- 2-Acyl-sn-glycero-3-phosphoglycerol (n-C14:1) + ATP + Tetradecenoate (n-C14:1) => AMP + Phosphatidylglycerol (ditetradec-7-enoyl, n-C14:1) + Diphosphate in the cytosol. 2-acyl-glycerophospho-glycerol acyltransferase (n-C14:1), no gene assigned.
- H2O + 1,2-didodecanoyl-sn-glycerol 3-phosphate => 1,2-Diacyl-sn-glycerol (didodecanoyl, n-C12:0) + Phosphate in the periplasm. Phosphatidate phosphatase (periplasmic, n-C12:0), no gene assigned.
- H2O + 1,2-ditetradecanoyl-sn-glycerol 3-phosphate => 1,2-Diacyl-sn-glycerol (ditetradecanoyl, n-C14:0) + Phosphate in the periplasm. Phosphatidate phosphatase (periplasmic, n-C14:0), no gene assigned.
- H2O + 1,2-dihexadecanoyl-sn-glycerol 3-phosphate => 1,2-Diacyl-sn-glycerol (dihexadecanoyl, n-C16:0) + Phosphate in the periplasm. Phosphatidate phosphatase (periplasmic, n-C16:0) (EC 3.1.3.4), no gene assigned.
- H2O + 1,2-dihexadec-9-enoyl-sn-glycerol 3-phosphate => 1,2-Diacyl-sn-glycerol (dihexadec-9-enoyl, n-C16:1) + Phosphate in the periplasm. Phosphatidate phosphatase (periplasmic, n-C16:1), no gene assigned.
- H2O + 1,2-dioctadecanoyl-sn-glycerol 3-phosphate => 1,2-Diacyl-sn-glycerol (dioctadecanoyl, n-C18:0) + Phosphate in the periplasm. Phosphatidate phosphatase (periplasmic, n-C18:0), no gene assigned.
- H2O + 1,2-dioctadec-11-enoyl-sn-glycerol 3-phosphate => 1,2-Diacyl-sn-glycerol (dioctadec-11-enoyl, n-C18:1) + Phosphate in the periplasm. Phosphatidate phosphatase (periplasmic, n-C18:1), no gene assigned.
- H2O + Phosphatidylglycerophosphate (dihexadec-9-enoyl, n-C16:1) => Phosphatidylglycerol (dihexadec-9-enoyl, n-C16:1) + Phosphate in the periplasm. Phosphatidylglycerol phosphate phosphatase (periplasm, n-C16:1) (EC 3.1.3.27), no gene assigned.
- H2O + Phosphatidylglycerol (dihexadec-9-enoyl, n-C16:1) => 1-Acyl-sn-glycero-3-phosphoglycerol (n-C16:1) + H+ + Hexadecenoate (n-C16:1) in the periplasm. Phospholipase A2 (phosphatidylglycerol, n-C16:1) (periplasm), no gene assigned.
- 1-Acyl-sn-glycero-3-phosphoglycerol (n-C16:1) + H2O => Glycerophosphoglycerol + H+ + Hexadecenoate (n-C16:1) in the periplasm. Lysophospholipase L1 (2-acylglycerophosphoglycerol, n-C16:1) (periplasm), no gene assigned.
- H2O + Phosphatidylethanolamine (ditetradec-7-enoyl, n-C14:1) => 2-Acyl-sn-glycero-3-phosphoethanolamine (n-C14:1) + H+ + Tetradecenoate (n-C14:1) in the periplasm. Phospholipase A1 (phosphatidylethanolamine, n-C14:1) (periplasm), no gene assigned.
- H2O + Phosphatidylglycerol (ditetradecanoyl, n-C14:0) => 2-Acyl-sn-glycero-3-phosphoglycerol (n-C14:0) + H+ + Tetradecanoate (n-C14:0) in the periplasm. Phospholipase A1 (phosphatidylglycerol, n-C14:0) (periplasm), no gene assigned.
- H2O + Phosphatidylglycerol (ditetradec-7-enoyl, n-C14:1) => 2-Acyl-sn-glycero-3-phosphoglycerol (n-C14:1) + H+ + Tetradecenoate (n-C14:1) in the periplasm. Phospholipase A1 (phosphatidylglycerol, n-C14:1) (periplasm), no gene assigned.
- H2O + Phosphatidylglycerol (dihexadecanoyl, n-C16:0) => 2-Acyl-sn-glycero-3-phosphoglycerol (n-C16:0) + H+ + Hexadecanoate (n-C16:0) in the periplasm. Phospholipase A1 (phosphatidylglycerol, n-C16:0) (periplasm), no gene assigned.
- H2O + Phosphatidylglycerol (dioctadecanoyl, n-C18:0) => 2-Acyl-sn-glycero-3-phosphoglycerol (n-C18:0) + H+ + Octadecanoate (n-C18:0) in the periplasm. Phospholipase A1 (phosphatidylglycerol, n-C18:0) (periplasm), no gene assigned.
- H2O + Phosphatidylethanolamine (didodecanoyl, n-C12:0) => 1-Acyl-sn-glycero-3-phosphoethanolamine (n-C12:0) + Dodecanoate (n-C12:0) + H+ in the periplasm. Phospholipase A2 (phosphatidylethanolamine, n-C12:0) (periplasm), no gene assigned.
- 1-Acyl-sn-glycero-3-phosphoethanolamine (n-C12:0) + H2O => Dodecanoate (n-C12:0) + Sn-Glycero-3-phosphoethanolamine + H+ in the periplasm. Lysophospholipase L1 (2-acylglycerophosphoethanolamine, n-C12:0) (periplasm), no gene assigned.
- H2O + Phosphatidylethanolamine (ditetradecanoyl, n-C14:0) => 1-Acyl-sn-glycero-3-phosphoethanolamine (n-C14:0) + H+ + Tetradecanoate (n-C14:0) in the periplasm. Phospholipase A2 (phosphatidylethanolamine, n-C14:0) (periplasm), no gene assigned.
- 1-Acyl-sn-glycero-3-phosphoethanolamine (n-C14:0) + H2O => Sn-Glycero-3-phosphoethanolamine + H+ + Tetradecanoate (n-C14:0) in the periplasm. Lysophospholipase L1 (2-acylglycerophosphoethanolamine, n-C14:0) (periplasm), no gene assigned.
- H2O + Phosphatidylethanolamine (dihexadecanoyl, n-C16:0) => 1-Acyl-sn-glycero-3-phosphoethanolamine (n-C16:0) + H+ + Hexadecanoate (n-C16:0) in the periplasm. Phospholipase A2 (phosphatidylethanolamine, n-C16:0) (periplasm), no gene assigned.
- 1-Acyl-sn-glycero-3-phosphoethanolamine (n-C16:0) + H2O => Sn-Glycero-3-phosphoethanolamine + H+ + Hexadecanoate (n-C16:0) in the periplasm. Lysophospholipase L1 (2-acylglycerophosphoethanolamine, n-C16:0) (periplasm), no gene assigned.
- H2O + Phosphatidylethanolamine (dioctadecanoyl, n-C18:0) => 1-Acyl-sn-glycero-3-phosphoethanolamine (n-C18:0) + H+ + Octadecanoate (n-C18:0) in the periplasm. Phospholipase A2 (phosphatidylethanolamine, n-C18:0) (periplasm), no gene assigned.
- 1-Acyl-sn-glycero-3-phosphoethanolamine (n-C18:0) + H2O => Sn-Glycero-3-phosphoethanolamine + H+ + Octadecanoate (n-C18:0) in the periplasm. Lysophospholipase L1 (2-acylglycerophosphoethanolamine, n-C18:0) (periplasm), no gene assigned.
- H2O + Phosphatidylglycerol (dioctadec-11-enoyl, n-C18:1) => 1-Acyl-sn-glycero-3-phosphoglycerol (n-C18:1) + H+ + Octadecenoate (n-C18:1) in the periplasm. Phospholipase A2 (phosphatidylglycerol, n-C18:1) (periplasm), no gene assigned.
- 1-Acyl-sn-glycero-3-phosphoglycerol (n-C18:1) + H2O => Glycerophosphoglycerol + H+ + Octadecenoate (n-C18:1) in the periplasm. Lysophospholipase L1 (2-acylglycerophosphoglycerol, n-C18:1) (periplasm), no gene assigned.